GLYCOSYLTRANSFERASES_GT50
Gossypium arboreum, PlantGSEA

GT50 GlycosylTransferases

Genes (2):
Cotton_A_05487, Cotton_A_12246
